Organism: Homo sapiens
Evidence: text mining, prediction, high-throughput screens or automatic expansion of pathway diagrams; not curated as such by hand

Text-mined or predicted regulation:
1. DLX5 (Homeobox protein DLX-5) induces transcription of [this gene product] [ExTRI; PMID 17068183]
2. EOMES (Eomesodermin homolog) induces transcription of [this gene product] [ExTRI; PMID 17068183]
3. GATA6 (Transcription factor GATA-6) induces transcription of [this gene product] [ExTRI; PMID 17068183]
4. HLX (H2.0-like homeobox protein) induces transcription of [this gene product] [ExTRI; PMID 17068183]
5. ID2 (DNA-binding protein inhibitor ID-2) induces transcription of [this gene product] [ExTRI; PMID 17068183]
6. TBX18 (T-box transcription factor TBX18) induces transcription of [this gene product] [ExTRI; PMID 17068183]
7. TBXT (T-box transcription factor T) induces transcription of [this gene product] [ExTRI; PMID 17068183]
8. ZFP42 (Zinc finger protein 42 homolog) induces transcription of [this gene product] [ExTRI; PMID 17068183]
9. Transcription factors without a cited paper, each regulates transcription of [this gene product]: ATF2 [ReMap, DoRothEA confidence D]; CTCF, HNF4A [PAZAR, DoRothEA confidence D]

Target: DPPA4
Identifier: Q7L190
Protein name: Developmental pluripotency-associated protein 4